Pathway: Pantothenate and CoA biosynthesis - Aeromonas encheleia
KEGG pathway ael00770
Organism: Aeromonas encheleia (Prokaryotes > Bacteria > other Gammaproteobacteria > Aeromonas)
Derived from the reference map by orthology, which does not show that the pathway is active here.
Class: Metabolism > Metabolism of cofactors and vitamins

[Coenzyme A biosynthesis, pantothenate => CoA (module M00120, complete in this genome)]
Step 1: Pantothenate => D-4'-Phosphopantothenate. ATP + Pantothenate <=> ADP + D-4'-Phosphopantothenate (R03018, EC 2.7.1.33). Catalysed by type I pantothenate kinase: coaA (NCTC12917_00233).
Step 2: D-4'-Phosphopantothenate => (R)-4'-Phosphopantothenoyl-L-cysteine. CTP + D-4'-Phosphopantothenate + L-Cysteine <=> CMP + Diphosphate + (R)-4'-Phosphopantothenoyl-L-cysteine (R04231, EC 6.3.2.5). Catalysed by phosphopantothenoylcysteine decarboxylase / phosphopantothenate---cysteine ligase: coaBC (NCTC12917_00075).
Step 3: (R)-4'-Phosphopantothenoyl-L-cysteine => Pantetheine 4'-phosphate. (R)-4'-Phosphopantothenoyl-L-cysteine <=> Pantetheine 4'-phosphate + CO2 (R03269, EC 4.1.1.36). Catalysed by phosphopantothenoylcysteine decarboxylase / phosphopantothenate---cysteine ligase: coaBC.
Step 4: Pantetheine 4'-phosphate <=> Dephospho-CoA. ATP + Pantetheine 4'-phosphate <=> Diphosphate + Dephospho-CoA (R03035, EC 2.7.7.3). Catalysed by pantetheine-phosphate adenylyltransferase: coaD (NCTC12917_00082).
Step 5: Dephospho-CoA => CoA. ATP + Dephospho-CoA <=> ADP + CoA (R00130, EC 2.7.1.24). Catalysed by dephospho-CoA kinase: coaE (NCTC12917_03770).

[Pantothenate biosynthesis, valine/L-aspartate => pantothenate (module M00119, partly present)]
Step 1: L-Valine <=> 3-Methyl-2-oxobutanoic acid. L-Valine + 2-Oxoglutarate <=> 3-Methyl-2-oxobutanoic acid + L-Glutamate (R01214, EC 2.6.1.42). Catalysed by branched-chain amino acid aminotransferase: ilvE (NCTC12917_00111).
Step 2: 3-Methyl-2-oxobutanoic acid => 2-Dehydropantoate. 5,10-Methylenetetrahydrofolate + 3-Methyl-2-oxobutanoic acid + H2O <=> Tetrahydrofolate + 2-Dehydropantoate (R01226, EC 2.1.2.11). Catalysed by 3-methyl-2-oxobutanoate hydroxymethyltransferase: panB (NCTC12917_03512).
Step 3: 2-Dehydropantoate <=> (R)-Pantoate. (R)-Pantoate + NADP+ <=> 2-Dehydropantoate + NADPH + H+ (R02472, EC 1.1.1.169). Catalysed by 2-dehydropantoate 2-reductase: panE (NCTC12917_03260).
Step 4: New starting compound: L-Aspartate => beta-Alanine. Reaction R00489. No gene is listed for this step.
Step 5: (R)-Pantoate + beta-Alanine => Pantothenate. ATP + (R)-Pantoate + beta-Alanine <=> AMP + Diphosphate + Pantothenate (R02473, EC 6.3.2.1). Catalysed by pantoate--beta-alanine ligase: panC (NCTC12917_03513).

[Further reactions]
* Pantetheine 4'-phosphate <=> Dephospho-CoA. Dephospho-CoA + H2O <=> Pantetheine 4'-phosphate + AMP (R03036, EC 3.6.1.9). Catalysed by nucleoside triphosphate diphosphatase: mazG (NCTC12917_03575).
* CoA + Apo-[acyl-carrier protein] => Acyl-carrier protein + Adenosine 3',5'-bisphosphate. CoA + Apo-[acyl-carrier protein] <=> Adenosine 3',5'-bisphosphate + Acyl-carrier protein (R01625, EC 2.7.8.-). Catalysed by 4'-phosphopantetheinyl transferase: hetI (NCTC12917_03085).
* Acyl-carrier protein => Pantetheine 4'-phosphate + Apo-[acyl-carrier protein]. Acyl-carrier protein + H2O <=> Pantetheine 4'-phosphate + Apo-[acyl-carrier protein] (R01623, EC 3.1.4.14). Catalysed by acyl carrier protein phosphodiesterase: NCTC12917_01533.
* Pyruvate => (S)-2-Acetolactate. (S)-2-Acetolactate + CO2 <=> 2 Pyruvate (R00226, EC 2.2.1.6). Catalysed by acetolactate synthase I/II/III large subunit: ilvB-2_1 (NCTC12917_00109), ilvB-2_2 (NCTC12917_02822), ilvB-1 (NCTC12917_03468); acetolactate synthase I/III small subunit: ilvH (NCTC12917_03467); acetolactate synthase II small subunit: ilvM (NCTC12917_00110).
* (S)-2-Acetolactate => (R)-2,3-Dihydroxy-3-methylbutanoate. (R)-2,3-Dihydroxy-3-methylbutanoate + NADP+ <=> (S)-2-Acetolactate + NADPH + H+ (R04439, EC 1.1.1.86). Catalysed by ketol-acid reductoisomerase: ilvC (NCTC12917_00069).
* (R)-2,3-Dihydroxy-3-methylbutanoate => 3-Methyl-2-oxobutanoic acid. (R)-2,3-Dihydroxy-3-methylbutanoate <=> 3-Methyl-2-oxobutanoic acid + H2O (R04441, EC 4.2.1.9). Catalysed by dihydroxy-acid dehydratase: ilvD (NCTC12917_00112).
* Pantetheine => Pantetheine 4'-phosphate. ATP + Pantetheine <=> ADP + Pantetheine 4'-phosphate (R02971, EC 2.7.1.33). Catalysed by type I pantothenate kinase: coaA.
* N-((R)-Pantothenoyl)-L-cysteine => (R)-4'-Phosphopantothenoyl-L-cysteine. ATP + N-((R)-Pantothenoyl)-L-cysteine <=> ADP + (R)-4'-Phosphopantothenoyl-L-cysteine (R04391, EC 2.7.1.33). Catalysed by type I pantothenate kinase: coaA.

[Modules complete in this genome]
* Valine/isoleucine biosynthesis, pyruvate => valine / 2-oxobutanoate => isoleucine (M00019)
* Coenzyme A biosynthesis, pantothenate => CoA (M00120)
